Organism: Porifericola rhodea NBRC 107748, genome GCF_030506305.1 (Bacteroidota); 3 of 3 orthologous groups of one pathway present.

- ThrB, Homoserine kinase (COG0083; EC 2.7.1.39): PZB74_RS06135 (WP_302241486.1, 317 aa)
- SrkA, Homoserine kinase (COG2334; EC 2.7.1.39): PZB74_RS16945 (WP_302238262.1, 366 aa)
- ThrC, Threonine synthase (COG0498; EC 4.2.3.1): PZB74_RS06130 (WP_302241485.1, 451 aa)

Pathway or system: Threonine biosynthesis.
